Organism: Limosilactobacillus secaliphilus. Proteins placed by automatic annotation (unreviewed entries).

Sub-pathway: (S)-dihydroorotate from bicarbonate
Step 1 of 3: carbamoyl-phosphate synthase (glutamine-hydrolyzing) (EC 6.3.5.5); glutaminase (EC 3.5.1.2). Genes: carA (IV45_GL000088, A0A0R2IC02)
  hydrogencarbonate + L-glutamine + 2 ATP + H2O = carbamoyl phosphate + L-glutamate + 2 ADP + phosphate + 2 H(+) [RHEA:18633]
  L-glutamine + H2O = L-glutamate + NH4(+) [RHEA:15889]

Sub-pathway: UMP from orotate
Step 1 of 2: orotate phosphoribosyltransferase (EC 2.4.2.10). Genes: pyrE (IV45_GL001051, A0A0R2I0R1)
  orotidine 5'-phosphate + diphosphate = orotate + 5-phospho-alpha-D-ribose 1-diphosphate [RHEA:10380]

Pathway: UMP biosynthesis via de novo pathway (pyrimidine metabolism) in Limosilactobacillus secaliphilus.
